# Cell cycle organisation > mitosis and meiosis > meiotic recombination > DNA strand exchange > RPA presynaptic filament assembly factor complex > component RPA1

Organism: Zea mays
Source: MapMan bin assignment (PLAZA 5.0)

Genes assigned to this bin (4):
LOC100273584, LOC100280726, LOC100285427, LOC100383373

Identifier: 13.3.5.4.4.1
Parent bin: Cell cycle organisation > mitosis and meiosis > meiotic recombination > DNA strand exchange > RPA presynaptic filament assembly factor complex
